A KEGG organism pathway
Organism: Vicugna pacos (alpaca) (Eukaryotes > Animals > Mammals > Artiodactyla)
Genes are placed on KEGG's reference pathway by orthology. The organism may not use every step.

Interactions and regulation (reference wiring, genes placed by orthology)
Key: -> activation, -| inhibition, => induced expression, =| repressed expression, --- binding, -+- dissociation, ..> indirect effect, -/- lost interaction, ... state change.
LAMA2/LAMA1 --- DAG1
DAG1 --- DAG1
SSPN --- the complex of SGCD + SGCG/SGCZ + SGCB + SGCA/SGCE
the complex of SGCD + SGCG/SGCZ + SGCB + SGCA/SGCE --- DAG1
DMD --- DAG1
CAV3 --- NOS1
NOS1 --- the complex of SNTA1/SNTB2/SNTB1 + DTNA + DMD
Calcium cation -> RYR2
CDH2 --- CDH2
CTNNB1 -> TCF7 group (TCF7, TCF7L1, TCF7L2, LEF1)
JUP -> TCF7 group
DSC2 -/- DSC2
DSG2 -/- DSG2
DSC2 -/- DSG2
GJA1 --- GJA1
DSG2 -/- DSC2

Genes
CTNNB1 (102544568): catenin beta-1 [K02105]
TCF7 (102537589): LOW QUALITY PROTEIN: transcription factor 7 [K02620]
TCF7L1 (102525926): transcription factor 7-like 1 [K04490]
TCF7L2 (102525508): transcription factor 7-like 2 isoform X3 [K04491]
LEF1 (102541243): lymphoid enhancer-binding factor 1 isoform X4 [K04492]
CACNA1C (102538871): LOW QUALITY PROTEIN: voltage-dependent L-type calcium channel subunit alpha-1C [K04850]
CACNA1D (102539274): voltage-dependent L-type calcium channel subunit alpha-1D isoform X1 [K04851]
CACNA1F (102540844): voltage-dependent L-type calcium channel subunit alpha-1F isoform X1 [K04853]
CACNA1S (102528399): LOW QUALITY PROTEIN: voltage-dependent L-type calcium channel subunit alpha-1S [K04857]
CACNA2D1 (102532132): voltage-dependent calcium channel subunit alpha-2/delta-1 isoform X1 [K04858]
CACNA2D2 (102545991): voltage-dependent calcium channel subunit alpha-2/delta-2 isoform X3 [K04859]
CACNA2D3 (102541000): voltage-dependent calcium channel subunit alpha-2/delta-3 [K04860]
CACNA2D4 (102539361): voltage-dependent calcium channel subunit alpha-2/delta-4 [K04861]
CACNB1 (102535867): voltage-dependent L-type calcium channel subunit beta-1 isoform X1 [K04862]
CACNB2 (102537235): voltage-dependent L-type calcium channel subunit beta-2 isoform X1 [K04863]
CACNB3 (102532996): voltage-dependent L-type calcium channel subunit beta-3 isoform X1 [K04864]
CACNB4 (102529782): voltage-dependent L-type calcium channel subunit beta-4 isoform X2 [K04865]
CACNG1 (102542838): voltage-dependent calcium channel gamma-1 subunit [K04866]
CACNG2 (102539501): voltage-dependent calcium channel gamma-2 subunit [K04867]
CACNG3 (102526608): voltage-dependent calcium channel gamma-3 subunit [K04868]
CACNG4 (107033081): voltage-dependent calcium channel gamma-4 subunit [K04869]
CACNG5 (102541675): voltage-dependent calcium channel gamma-5 subunit [K04870]
CACNG6 (102544050): voltage-dependent calcium channel gamma-6 subunit [K04871]
CACNG7 (102542079): voltage-dependent calcium channel gamma-7 subunit [K04872]
CACNG8 (107035091): voltage-dependent calcium channel gamma-8 subunit [K04873]
RYR2 (102537530): ryanodine receptor 2 [K04962]
LAMA2 (102533633): laminin, alpha 1/2 [K05637]
LAMA1 (102539689): laminin, alpha 1/2 [K05637]
CTNNA3 (102526846): catenin alpha-3 isoform X1 [K05691]
CTNNA1 (102530449): catenin alpha-1 [K05691]
CTNNA2 (102541461): catenin alpha-2 [K05691]
ACTG1 (102526754): actin, cytoplasmic 2 [K05692]
102527650: actin, cytoplasmic 1-like [K05692]
102532595: actin, cytoplasmic 1-like [K05692]
ACTB (102534524): actin, cytoplasmic 1 [K05692]
102535408: actin, cytoplasmic 1-like [K05692]
102535619: actin, cytoplasmic 1-like [K05692]
102541205: actin, cytoplasmic 1-like [K05692]
107032833: actin, cytoplasmic 1-like [K05692]
ITGB1 (102541402): integrin beta-1 isoform X2 [K05719]
SLC8A3 (102536900): solute carrier family 8 (sodium/calcium exchanger) [K05849]
SLC8A1 (102540340): solute carrier family 8 (sodium/calcium exchanger) [K05849]
ATP2A3 (102528424): sarcoplasmic/endoplasmic reticulum calcium ATPase 3 isoform X1 [K05853; EC 7.2.2.10]
ATP2A1 (102532821): sarcoplasmic/endoplasmic reticulum calcium ATPase 1 isoform X1 [K05853; EC 7.2.2.10]
ATP2A2 (102537306): sarcoplasmic/endoplasmic reticulum calcium ATPase 2 isoform X1 [K05853; EC 7.2.2.10]
DAG1 (102536021): dystroglycan 1 [K06265]
ITGA2B (102543852): integrin alpha-IIb [K06476]
ITGA1 (102544065): integrin alpha-1 isoform X2 [K06480]
ITGA2 (102537569): integrin alpha-2 [K06481]
ITGA3 (102528161): integrin alpha-3 isoform X1 [K06482]
ITGA4 (102539679): LOW QUALITY PROTEIN: integrin alpha-4 [K06483]
ITGA5 (102529838): integrin alpha-5 [K06484]
ITGA6 (102530310): integrin alpha-6 isoform X1 [K06485]
ITGAV (102538173): integrin alpha-V isoform X1 [K06487]
ITGB3 (102530771): integrin beta-3 [K06493]
ITGB4 (102534957): integrin beta-4 isoform X2 [K06525]
ITGA7 (102528676): integrin alpha-7 [K06583]
102531775: integrin alpha-7-like [K06583]
ITGA8 (102537125): integrin alpha 8 [K06584]
ITGA9 (102545003): integrin alpha 9 [K06585]
ITGA10 (102525476): integrin alpha 10 [K06586]
ITGA11 (107034244): integrin alpha 11 [K06587]
ITGB5 (102534459): integrin beta 5 [K06588]
ITGB6 (102540099): integrin beta-6 isoform X1 [K06589]
ITGB7 (102526013): integrin beta-7 [K06590]
ITGB8 (102537584): integrin beta-8 [K06591]
CDH2 (102525285): cadherin 2, type 1, N-cadherin [K06736]
GJA1 (102528732): gap junction alpha-1 protein [K07372]
DSG2 (102546068): desmoglein 2 [K07597]
DSC2 (102524791): LOW QUALITY PROTEIN: desmocollin-2 [K07601]
DES (102529496): desmin [K07610]
JUP (102526529): junction plakoglobin [K10056]
DMD (102529467): dystrophin [K10366]
DSP (102532225): LOW QUALITY PROTEIN: desmoplakin [K10381]
SGCD (102540013): delta-sarcoglycan [K12563]
SGCG (102540683): gamma-sarcoglycan [K12564]
SGCA (102529117): alpha-sarcoglycan [K12565]
SGCB (102536290): beta-sarcoglycan [K12566]
EMD (102546061): emerin [K12569]
LMNA (102537346): lamin A/C [K12641]
PKP2 (102531506): plakophilin 2 [K12642]
CAV3 (102531139): caveolin 3 [K12959]
NOS1 (102542069): nitric oxide synthase, brain isoform X1 [K13240; EC 1.14.13.39]
ACTN3 (102538266): alpha-actinin-3 [K21073]
ACTN2 (102546130): alpha-actinin-2 [K21073]
SSPN (102530938): sarcospan [K22194]
SNTA1 (102544923): alpha-syntrophin [K24063]
SNTB2 (102541712): beta-syntrophin [K24064]
SNTB1 (102544530): beta-syntrophin [K24064]
DTNA (102525357): dystrobrevin alpha [K26998]
SGCE (102535507): epsilon-sarcoglycan [K27061]
SGCZ (102542289): zeta-sarcoglycan [K27062]

Name of this pathway: Arrhythmogenic right ventricular cardiomyopathy - Vicugna pacos (alpaca)
KEGG pathway vpc05412
Class: Human Diseases > Cardiovascular disease

Arrhythmogenic right ventricular cardiomyopathy (ARVC) is an inherited heart muscle disease that may result in arrhythmia, heart failure, and sudden death. The hallmark pathological findings are progressive myocyte loss and fibrofatty replacement, with a predilection for the right ventricle. A number of genetic studies have identified mutations in various components of the cardiac desmosome that have important roles in the pathogenesis of ARVC. Disruption of desmosomal function by defective proteins might lead to death of myocytes under mechanical stress. The myocardial injury may be accompanied by inflammation. Since regeneration of cardiac myocytes is limited, repair by fibrofatty replacement occurs. Several studies have implicated that desmosome dysfunction results in the delocalization and nuclear translocation of plakoglobin. As a result, competition between plakoglobin and beta-catenin will lead to the inhibition of Wnt/beta-catenin signaling, resulting in a shift from a myocyte fate towards an adipocyte fate of cells. The ryanodine receptor plays a crucial part in electromechanical coupling by control of release of calcium from the sarcoplasmic reticulum into the cytosol. Therefore, defects in this receptor could result in an imbalance of calcium homeostasis that might trigger cell death.
